MMP20
Organism: Homo sapiens
Evidence: text mining, prediction, high-throughput screens or automatic expansion of pathway diagrams; not curated as such by hand
Identifier: O60882
Protein name: Matrix metalloproteinase-20

Text-mined or predicted regulation:
- Transcription factors without a cited paper, each regulates transcription of MMP20: BATF, ELF3, EPAS1, JUNB, MEF2A, NFE2L1, NFKB2, RELB [ReMap, DoRothEA confidence D]; CEBPA, CTCF, FOS, FOXA1, MITF, STAT1 [PAZAR, DoRothEA confidence D]; HNF4A [JASPAR, PAZAR, DoRothEA confidence C]; TCF7 [HOCOMOCO, ReMap, DoRothEA confidence C]